Pentose phosphate pathway in Pseudonocardia broussonetiae

Class: Carbohydrate degradation. Proteins placed by automatic annotation (unreviewed entries).

Sub-pathway: D-glyceraldehyde 3-phosphate and beta-D-fructose 6-phosphate from D-ribose 5-phosphate and D-xylulose 5-phosphate (non-oxidative stage)
Step 2 of 3: transaldolase (EC 2.2.1.2). Genes: tal (HOP40_24240, A0A6M6JQF0)
  D-sedoheptulose 7-phosphate + D-glyceraldehyde 3-phosphate = D-erythrose 4-phosphate + beta-D-fructose 6-phosphate [RHEA:17053]

Sub-pathway: D-ribulose 5-phosphate from D-glucose 6-phosphate (oxidative stage)
Step 1 of 3: glucose-6-phosphate dehydrogenase (NADP(+)) (EC 1.1.1.49); glucose-6-phosphate dehydrogenase [NAD(P)(+)] (EC 1.1.1.363). Genes: zwf (HOP40_03920, A0A6M6JF33), zwf (HOP40_24230, A0A6M6JQ09)
  D-glucose 6-phosphate + NADP(+) = 6-phospho-D-glucono-1,5-lactone + NADPH + H(+) [RHEA:15841]
Step 2 of 3: 6-phosphogluconolactonase (EC 3.1.1.31). Genes: pgl (HOP40_24220, A0A6M6JTY8)
  6-phospho-D-glucono-1,5-lactone + H2O = 6-phospho-D-gluconate + H(+) [RHEA:12556]
Step 3 of 3: phosphogluconate dehydrogenase (NADP(+)-dependent, decarboxylating) (EC 1.1.1.44). Genes: gndA (HOP40_00755, A0A6M6J9M5)
  6-phospho-D-gluconate + NADP(+) = D-ribulose 5-phosphate + CO2 + NADPH [RHEA:10116]
